# Predicted complex ALDH5A1-ETHE1-FGL1-OGFOD1 and others
Organism: Homo sapiens
Complex Portal accession: CPX-11558

Components:
- ETHE1 (Persulfide dioxygenase ETHE1, mitochondrial, UniProt O95571)
- ALDH5A1 (Succinate-semialdehyde dehydrogenase, mitochondrial, UniProt P51649)
- FGL1 (Fibrinogen-like protein 1, UniProt Q08830)
- TEDC2 (Tubulin epsilon and delta complex protein 2, UniProt Q7L2K0)
- PHLDB1 (Pleckstrin homology-like domain family B member 1, UniProt Q86UU1)
- OGFOD1 (Prolyl 3-hydroxylase OGFOD1, UniProt Q8N543)

hu.MAP: huMAP3_12201.1
Evidence: machine learning method evidence used in automatic assertion (ECO:0008004)